Glycerophospholipid metabolism in unclassified Lachnospiraceae (metagenomic species pangenome msp_0448)
Subsystem of Gut microbiome atlas model msp_0448, a genome-scale metabolic model of unclassified Lachnospiraceae (metagenomic species pangenome msp_0448). It holds 11 reactions.
The model file names no subsystems; reactions are grouped by the subsystem or pathway that their identifiers have in BiGG, VMH, KEGG or MetaCyc, so a group may be only a fragment of its pathway.

- H2O + Glycerophosphocholine -> Glycerol-3-phosphate + Choline in the cytosol. sn-Glycero-3-phosphocholine glycerophosphohydrolase (EC 3.1.4.2, 3.1.4.46), no gene assigned.
- FAD + Glycerol-3-phosphate <-> Glycerone-phosphate + FADH2 in the cytosol. sn-Glycerol-3-phosphate:(acceptor) 2-oxidoreductase (EC 1.1.99.5), no gene assigned.
- NADH + H+ + Glycerone-phosphate -> NAD + Glycerol-3-phosphate in the cytosol. sn-Glycerol-3-phosphate:NAD+ 2-oxidoreductase (EC 1.1.1.8, 1.1.1.94, 1.1.1.261), no gene assigned.
- CTP + Glycerol-3-phosphate <-> PPi + CDPglycerol in the cytosol. CTP:sn-glycerol-3-phosphate cytidylyltransferase (EC 2.7.7.39), no gene assigned.
- NADPH + H+ + Glycerone-phosphate -> NADP + Glycerol-3-phosphate in the cytosol. sn-Glycerol-3-phosphate:NADP+ 2-oxidoreductase (EC 1.1.1.261, 1.1.1.94), no gene assigned.
- H2O + Glycerophosphoethanolamine -> Glycerol-3-phosphate + Aminoethanol in the cytosol. sn-Glycero-3-phosphoethanolamine glycerophosphohydrolase (EC 3.1.4.2, 3.1.4.46), no gene assigned.
- Aminoethanol -> NH3 + Acetaldehyde in the cytosol. Ethanolamine ammonia-lyase (EC 4.3.1.7), no gene assigned.
- CTP + Phosphocholine <-> PPi + CDPcholine in the cytosol. CTP:choline-phosphate cytidylyltransferase (EC 2.7.7.15), no gene assigned.
- CTP + 1,2-diacyl-sn-glycerol 3-phosphate <-> PPi + CDP-diacylglycerol in the cytosol. CTP:phosphatidate cytidyltransferase (EC 2.7.7.41), no gene assigned.
- CDP-diacylglycerol + Phosphatidylglycerol -> CMP + Cardiolipin in the cytosol. rxn06081 (EC 2.7.8.-), no gene assigned.
- 2 Phosphatidylglycerol <-> Glycerol + Cardiolipin in the cytosol. cardiolipin synthase (EC 2.7.8.-), no gene assigned.